DNA replication - Helcobacillus massiliensis
KEGG pathway hmm03030
Organism: Helcobacillus massiliensis (Prokaryotes > Bacteria > Actinomycetota > Helcobacillus)
Projected from a reference pathway through KEGG orthologs, so not all of it need apply to this organism.
Only part of this genome's gene assignments is listed here.
Class: Genetic Information Processing > Replication and repair

## Genes
* ligA (R3I40_03410): NAD-dependent DNA ligase LigA [K01972; EC 6.5.1.2]
* dnaB (R3I40_09455): replicative DNA helicase [K02314; EC 5.6.2.3]
* dnaG (R3I40_05435): DNA primase [K02316; EC 2.7.7.101]
* polA (R3I40_04600): DNA polymerase I [K02335; EC 2.7.7.7]
* dnaE (R3I40_01880): DNA polymerase III subunit alpha [K02337; EC 2.7.7.7]
* dnaN (R3I40_10380): DNA polymerase III subunit beta [K02338; EC 2.7.7.7]
* holA (R3I40_05580): DNA polymerase III subunit delta [K02340; EC 2.7.7.7]
* R3I40_00290: DNA polymerase III subunit delta' [K02341; EC 2.7.7.7]
* R3I40_04230: DEDD exonuclease domain-containing protein [K02342; EC 2.7.7.7]
* R3I40_08195: exonuclease domain-containing protein [K02342; EC 2.7.7.7]
* R3I40_08980: DNA polymerase III subunit gamma and tau [K02343; EC 2.7.7.7]
* R3I40_03080: single-stranded DNA-binding protein [K03111]
* R3I40_03790: single-stranded DNA-binding protein [K03111]
* R3I40_10285: single-stranded DNA-binding protein [K03111]
* R3I40_08565: RNase H family protein [K03469; EC 3.1.26.4]
* R3I40_01455: ribonuclease HII [K03470; EC 3.1.26.4]
